Organism: Mus musculus (translated from human by orthology)
Evidence: text mining, prediction, high-throughput screens or automatic expansion of pathway diagrams; not curated as such by hand

Text-mined or predicted regulation:
1. Transcription factors without a cited paper, each regulates transcription of [this gene product]: Ctcf [ENCODE-proximal, PAZAR, DoRothEA confidence D]; Egr1, Hnf4a, Sox2, Tfap2c [PAZAR, DoRothEA confidence D]; Neurod1 [ReMap, DoRothEA confidence D]

Target: Palm3
Identifier: A2TJV2
Protein name: Paralemmin-3